3,4-dihydroxybenzoate biosynthesis in Kocuria marina subsp. indica

Class: Aromatic compound metabolism. Proteins placed by automatic annotation (unreviewed entries).

Sub-pathway: 3,4-dihydroxybenzoate from 3-dehydroquinate
Step 2 of 2: 3-dehydroshikimate dehydratase (EC 4.2.1.118). Genes: SAMN06296028_10852 (A0A1X7D3L4)
  3-dehydroshikimate = 3,4-dihydroxybenzoate + H2O [RHEA:24848]
